Cellular senescence - Charadrius vociferus (killdeer)
KEGG pathway cvf04218
Organism: Charadrius vociferus (killdeer) (Eukaryotes > Animals > Birds > other Neoaves)
Derived from the reference map by orthology, which does not show that the pathway is active here.
Class: Cellular Processes > Cell growth and death

Cellular senescence is a state of irreversible cellular arrest and can be triggered by a number of factors, such as telomere shortening, oncogene activation, irradiation, DNA damage and oxidative stress. It is characterized by enlarged flattened morphology, senescence-associated beta-galactosidase (SA-b-gal) activity, secretion of inflammatory cytokines, growth factors and matrix metalloproteinases, as part of the senescence-associated secretory phenotype (SASP). Cellular senescence is functionally associated with many biological processes including aging, tumor suppression, placental biology, embryonic development, and wound healing.

Interactions and regulation (reference wiring, genes placed by orthology):
  Key: -> activation, -| inhibition, => induced expression, =| repressed expression, --- binding, -+- dissociation, ..> indirect effect, -/- lost interaction, ... state change.
  TGFB2/TGFB3 -> TGFBR1/TGFBR2/104288491 [TGFBR2]
  TGFBR1/TGFBR2/104288491 [TGFBR2] -> SMAD2/SMAD3
  CDK6 --- CCND1/CCND2/CCND3
  the complex of CDK6 + CCND1/CCND2/CCND3 -| RB1/RBL1/RBL2 (phosphorylation)
  RB1/RBL1/RBL2 -| E2F1 group (E2F1, E2F2, E2F3, E2F5, E2F4)
  E2F1 group => MYBL2; FOXM1
  MYBL2 --- LIN9 group (LIN9, LIN52, LIN54, RBBP4)
  FOXM1 --- LIN9 group
  PIK3CB group (PIK3CB, PIK3CD, PIK3CA, PIK3R1, PIK3R3, PIK3R2, 104290423 [PIK3R1_2_3]) -| FOXO1/FOXO3 (indirect effect)
  FOXO1/FOXO3 --- SMAD2/SMAD3
  104292679 [MHC1] => CDKN1A/104281747 [CDKN1A] (indirect effect)
  CDKN1A/104281747 [CDKN1A] -| CCNE2/CCNE1
  CCNE2/CCNE1 -| RB1/RBL1/RBL2 (phosphorylation)
  SIRT1 -| FOXO3
  FOXO3 => CDKN1A/104281747 [CDKN1A]
  CDKN1A/104281747 [CDKN1A] -| CCNA2/CCNA1; CCNE2/CCNE1; the complex of CDK6 + CCND1/CCND2/CCND3
  the complex of CDK6 + CCND1/CCND2/CCND3 -| RB1/RBL1/RBL2 (phosphorylation)
  CCNE2/CCNE1 -| RB1/RBL1/RBL2 (phosphorylation)
  CCNA2/CCNA1 -> MYBL2 (phosphorylation)
  PTEN -| Phosphatidylinositol-3,4,5-trisphosphate
  Phosphatidylinositol-3,4,5-trisphosphate -> AKT1/AKT2/AKT3
  AKT1/AKT2/AKT3 -| FOXO3; TSC1/TSC2 (phosphorylation)
  TSC1/TSC2 -| RHEB
  RHEB -> MTOR
  the complex of SMAD2/SMAD3 + FOXO1/FOXO3 => CDKN1A/104281747 [CDKN1A]
  KRAS group (KRAS, NRAS, RRAS2, MRAS, HRAS) -> PIK3CB group; RASSF5; RAF1
  KRAS group -> Hydroxyl radical/Hydrogen peroxide
  PIK3CB group -> Phosphatidylinositol-3,4,5-trisphosphate
  RASSF5 -> HIPK4 group (HIPK4, HIPK2, HIPK1, HIPK3); PPP1CC/PPP1CB/104292255 [PPP1C]
  PPP1CC/PPP1CB/104292255 [PPP1C] -> RB1/RBL1/RBL2 (dephosphorylation)
  RAF1 -> MAP2K1/MAP2K2 (phosphorylation)
  MAP2K1/MAP2K2 -> MAPK1 (phosphorylation)
  MAPK1 -> ETS1; MAPK11 group (MAPK11, MAPK12, MAPK13, MAPK14) (phosphorylation)
  Hydroxyl radical/Hydrogen peroxide -> MAP2K3/MAP2K6
  MAP2K3/MAP2K6 -> MAPK11 group (phosphorylation)
  the complex of RASSF5 + FBXW11/BTRC -| MDM2
  the complex of MRE11 + RAD50 + NBN --- RAD50
  the complex of MRE11 + RAD50 + NBN -> ATM (phosphorylation)
  ATM -| SQSTM1
  ATM -> CHEK2 (phosphorylation)
  SQSTM1 -| GATA4
  GATA4 => TRAF3IP2
  TRAF3IP2 -> NFKB1 (indirect effect)
  the complex of RAD9A/RAD9B + RAD1 + HUS1 --- RAD1
  the complex of RAD9A/RAD9B + RAD1 + HUS1 -> ATR (phosphorylation)
  ATR -| SQSTM1
  CDC25A -> the complex of CDK1 + CCNB1/CCNB2/CCNB3; CCNE2/CCNE1; the complex of CDK6 + CCND1/CCND2/CCND3
  CCNE2/CCNE1 -| RB1/RBL1/RBL2 (phosphorylation)
  the complex of CDK6 + CCND1/CCND2/CCND3 -| RB1/RBL1/RBL2 (phosphorylation)
  GADD45G -| the complex of CDK1 + CCNB1/CCNB2/CCNB3
  CDK1 --- CCNB1/CCNB2/CCNB3
  Sirolimus -| MTOR
  MTOR -| EIF4EBP1 (phosphorylation)
  MAPKAPK2 -| ZFP36L1 (phosphorylation)
  Calcium cation -> CALM2 group (CALM2, CALML5, CALM1, CALML4, 104290389 [CALM]); CAPN11/CAPN1/CAPN2
  CALM2 group -> PPP3CA group (PPP3CA, PPP3CB, PPP3CC, PPP3R1)
  PPP3CA group -> NFATC1/NFATC2/NFATC3 (dephosphorylation)
  SLC25A5 group (SLC25A5, SLC25A6, SLC25A31, SLC25A4) --- the complex of SLC25A5 group + VDAC1/VDAC2/VDAC3 + PPID

Genes:
  IL6 (104281556): interleukin-6 [K05405]
  RB1 (104281590): retinoblastoma-associated protein [K06618]
  KRAS (104281647): GTPase KRas isoform X1 [K07827]
  ITPR2 (104281650): inositol 1,4,5-trisphosphate receptor type 2 [K04959]
  104281747: cyclin-dependent kinase inhibitor 1-like [K06625]
  RAD9B (104282217): cell cycle checkpoint control protein RAD9B [K10995]
  PPP1CC (104282220): LOW QUALITY PROTEIN: serine/threonine-protein phosphatase PP1-gamma catalytic subunit [K06269; EC 3.1.3.16]
  TRPV4 (104282297): transient receptor potential cation channel subfamily V member 4 [K04973]
  CAPN11 (104282327): LOW QUALITY PROTEIN: calpain-11 [K01367; EC 3.4.22.52]
  PPP1CB (104282547): serine/threonine-protein phosphatase PP1-beta catalytic subunit [K06269; EC 3.1.3.16]
  CALM2 (104282562): calmodulin [K02183]
  FBXW11 (104282617): F-box/WD repeat-containing protein 11 [K03362]
  PIK3CB (104282648): phosphatidylinositol 4,5-bisphosphate 3-kinase catalytic subunit beta isoform [K00922; EC 2.7.1.153]
  MAP2K2 (104282773): dual specificity mitogen-activated protein kinase kinase 2 [K04369; EC 2.7.12.2]
  CACNA1D (104282808): LOW QUALITY PROTEIN: voltage-dependent L-type calcium channel subunit alpha-1D [K04851]
  MRE11 (104283027): double-strand break repair protein MRE11A [K10865]
  AKT1 (104283204): RAC-alpha serine/threonine-protein kinase [K04456; EC 2.7.11.1]
  PTEN (104283369): phosphatidylinositol 3,4,5-trisphosphate 3-phosphatase and dual-specificity protein phosphatase PTEN [K01110; EC 3.1.3.16, 3.1.3.48, 3.1.3.67]
  TGFBR2 (104283917): TGF-beta receptor type-2 [K04388; EC 2.7.11.30]
  FOXO1 (104284073): forkhead box protein O1 [K07201]
  RBBP4 (104284425): histone-binding protein RBBP4 [K10752]
  ITPR1 (104284516): inositol 1,4,5-trisphosphate receptor type 1 isoform X1 [K04958]
  CALML5 (104284618): calmodulin-like protein 5 [K02183]
  MYBL2 (104284977): myb-related protein B [K21769]
  CCNB3 (104285048): G2/mitotic-specific cyclin-B3 [K21771]
  ZFP36L1 (104285108): zinc finger protein 36, C3H1 type-like 1 [K18753]
  AKT2 (104285124): RAC-beta serine/threonine-protein kinase isoform X1 [K04456; EC 2.7.11.1]
  HIPK4 (104285130): homeodomain-interacting protein kinase 4 [K08826; EC 2.7.11.1]
  VDAC3 (104285151): voltage-dependent anion-selective channel protein 3 isoform X1 [K15041]
  MAPK11 (104285227): mitogen-activated protein kinase 11 [K04441; EC 2.7.11.24]
  MAPK12 (104285259): mitogen-activated protein kinase 12 [K04441; EC 2.7.11.24]
  PPP3R1 (104285463): calcineurin subunit B type 1 [K06268]
  PIK3R1 (104285739): phosphatidylinositol 3-kinase regulatory subunit alpha isoform X1 [K02649]
  CCNB1 (104285783): G2/mitotic-specific cyclin-B1 [K05868]
  EIF4EBP1 (104285851): eukaryotic translation initiation factor 4E-binding protein 1 [K07205]
  PIK3R3 (104286266): phosphatidylinositol 3-kinase regulatory subunit gamma [K02649]
  RBL2 (104286467): retinoblastoma-like protein 2 [K16332]
  NFKB1 (104286863): nuclear factor NF-kappa-B p105 subunit [K02580]
  PPP3CA (104286888): serine/threonine-protein phosphatase 2B catalytic subunit alpha isoform [K04348; EC 3.1.3.16]
  CALM1 (104286947): LOW QUALITY PROTEIN: calmodulin [K02183]
  MCU (104286998): calcium uniporter protein, mitochondrial [K20858]
  GADD45G (104287018): growth arrest and DNA damage-inducible protein GADD45 gamma [K04402]
  CDC25A (104287040): M-phase inducer phosphatase 1 [K06645; EC 3.1.3.48]
  CCNB2 (104287083): G2/mitotic-specific cyclin-B2 [K21770]
  TRPM7 (104287460): LOW QUALITY PROTEIN: transient receptor potential cation channel subfamily M member 7 [K04982; EC 2.7.11.1]
  CCND1 (104287532): G1/S-specific cyclin-D1 [K04503]
  RBL1 (104287603): retinoblastoma-like protein 1 [K04681]
  NFATC3 (104287787): nuclear factor of activated T-cells, cytoplasmic 3 [K17333]
  104288018: growth-regulated alpha protein-like [K10030]
  SMAD3 (104288041): mothers against decapentaplegic homolog 3 isoform X1 [K23605]
  TGFB3 (104288206): transforming growth factor beta-3 [K13377]
  LIN52 (104288250): protein lin-52 homolog [K21775]
  104288315: interleukin-8 isoform X1 [K10030]
  104288316: interleukin-8-like [K10030]
  104288319: interleukin-8-like [K10030]
  MRAS (104288472): ras-related protein M-Ras [K07831]
  104288491: TGF-beta receptor type-2-like [K04388; EC 2.7.11.30]
  MAP2K1 (104288536): dual specificity mitogen-activated protein kinase kinase 1 [K04368; EC 2.7.12.2]
  HIPK2 (104288609): homeodomain-interacting protein kinase 2 [K08826; EC 2.7.11.1]
  LIN54 (104288704): protein lin-54 homolog isoform X1 [K21776]
  E2F2 (104288892): transcription factor E2F2 [K09389]
  RHEB (104288901): GTP-binding protein Rheb [K07208]
  MDM2 (104288920): E3 ubiquitin-protein ligase Mdm2 isoform X1 [K06643; EC 2.3.2.27]
  CCNA2 (104289006): cyclin-A2 [K06627]
  CDK6 (104289019): cyclin-dependent kinase 6 [K02091; EC 2.7.11.22]
  GATA4 (104289059): transcription factor GATA-4 [K09183]
  MAPK1 (104289233): mitogen-activated protein kinase 1 [K04371; EC 2.7.11.24]
  CCND3 (104289311): G1/S-specific cyclin-D3 [K10152]
  MAPKAPK2 (104289341): MAP kinase-activated protein kinase 2 [K04443; EC 2.7.11.1]
  RASSF5 (104289342): ras association domain-containing protein 5 [K08015]
  ITPR3 (104289376): inositol 1,4,5-trisphosphate receptor type 3 [K04960]
  CHEK2 (104289437): serine/threonine-protein kinase Chk2 [K06641; EC 2.7.11.1]
  CCNA1 (104289457): cyclin-A1 [K06627]
  HIPK1 (104289495): homeodomain-interacting protein kinase 1 [K08826; EC 2.7.11.1]
  NRAS (104289524): GTPase NRas [K07828]
  VDAC2 (104289665): voltage-dependent anion-selective channel protein 2 isoform X1 [K15040]
  PPP3CB (104289756): serine/threonine-protein phosphatase 2B catalytic subunit beta isoform isoform X1 [K04348; EC 3.1.3.16]
  MAP2K3 (104290138): dual specificity mitogen-activated protein kinase kinase 3 [K04432; EC 2.7.12.2]
  SLC25A5 (104290256): ADP/ATP translocase 2 [K05863]
  HRAS (104290283): GTPase HRas [K02833]
  SLC25A6 (104290363): ADP/ATP translocase 3 [K05863]
  104290389: calmodulin-like [K02183]
  104290423: LOW QUALITY PROTEIN: phosphatidylinositol 3-kinase regulatory subunit alpha-like [K02649]
  MTOR (104290455): serine/threonine-protein kinase mTOR [K07203; EC 2.7.11.1]
  PIK3CD (104290469): LOW QUALITY PROTEIN: phosphatidylinositol 4,5-bisphosphate 3-kinase catalytic subunit delta isoform [K00922; EC 2.7.1.153]
  CDK1 (104290684): cyclin-dependent kinase 1 isoform X1 [K02087; EC 2.7.11.22, 2.7.11.23]
  RAF1 (104290771): RAF proto-oncogene serine/threonine-protein kinase isoform X1 [K04366; EC 2.7.11.1]
  CAPN1 (104290836): LOW QUALITY PROTEIN: calpain-1 catalytic subunit [K01367; EC 3.4.22.52]
  ATR (104291170): serine/threonine-protein kinase ATR [K06640; EC 2.7.11.1]
  RAD50 (104291494): DNA repair protein RAD50 [K10866; EC 3.6.-.-]
  ETS1 (104291575): protein C-ets-1 [K02678]
  VDAC1 (104291600): voltage-dependent anion-selective channel protein 1 [K05862]
  ATM (104291661): LOW QUALITY PROTEIN: serine-protein kinase ATM [K04728; EC 2.7.11.1]
  RRAS2 (104291693): ras-related protein R-Ras2 [K07830]
  SMAD2 (104291926): mothers against decapentaplegic homolog 2 isoform X1 [K04500]
  SLC25A31 (104292111): LOW QUALITY PROTEIN: ADP/ATP translocase 4 [K05863]
  104292255: serine/threonine-protein phosphatase PP1-alpha catalytic subunit [K06269; EC 3.1.3.16]
  RAD9A (104292263): cell cycle checkpoint control protein RAD9A [K10994; EC 3.1.11.2]
  MAPK13 (104292348): mitogen-activated protein kinase 13 [K04441; EC 2.7.11.24]
  MAPK14 (104292365): mitogen-activated protein kinase 14 [K04441; EC 2.7.11.24]
  CDKN1A (104292373): cyclin-dependent kinase inhibitor 1 [K06625]
  SLC25A4 (104292407): ADP/ATP translocase 1 [K05863]
  CCNE2 (104292450): G1/S-specific cyclin-E2 [K06626]
  NBN (104292537): nibrin [K10867]
  E2F5 (104292548): transcription factor E2F5 [K04682]
  CALML4 (104292668): calmodulin-like protein 4 [K02183]
  104292679: class I histocompatibility antigen, F10 alpha chain-like [K06751]
  E2F1 (104292699): LOW QUALITY PROTEIN: transcription factor E2F1 [K17454]
  TSC1 (104292814): hamartin isoform X1 [K07206]
  SQSTM1 (104293110): sequestosome-1 isoform X1 [K14381]
  HIPK3 (104293181): homeodomain-interacting protein kinase 3 [K08826; EC 2.7.11.1]
  NFATC1 (104293302): nuclear factor of activated T-cells, cytoplasmic 1 [K04446]
  NFATC2 (104293938): nuclear factor of activated T-cells, cytoplasmic 2 [K17332]
  TRAF3IP2 (104294055): adapter protein CIKS [K21124]
  AKT3 (104294083): RAC-gamma serine/threonine-protein kinase [K04456; EC 2.7.11.1]
  PPID (104294192): peptidyl-prolyl cis-trans isomerase D [K05864; EC 5.2.1.8]
  FOXO3 (104294282): forkhead box protein O3 [K09408]
  SIRT1 (104294417): LOW QUALITY PROTEIN: NAD-dependent protein deacetylase sirtuin-1 [K11411; EC 2.3.1.286]
  CCNE1 (104294447): G1/S-specific cyclin-E1 [K06626]
  FOXM1 (104294493): LOW QUALITY PROTEIN: forkhead box protein M1 [K09406]
  CCND2 (104294573): G1/S-specific cyclin-D2 [K10151]
  BTRC (104294620): F-box/WD repeat-containing protein 1A [K03362]
  LIN9 (104294652): protein lin-9 homolog isoform X1 [K21773]
  TGFB2 (104294674): transforming growth factor beta-2 [K13376]
  CAPN2 (104294692): calpain-2 catalytic subunit [K03853; EC 3.4.22.53]
  PPP3CC (104294699): serine/threonine-protein phosphatase 2B catalytic subunit gamma isoform [K04348; EC 3.1.3.16]
  E2F4 (104294822): transcription factor E2F4 [K04682]
  TSC2 (104294989): LOW QUALITY PROTEIN: tuberin [K07207]
  RAD1 (104295016): cell cycle checkpoint protein RAD1 [K02830; EC 3.1.11.2]
  MAP2K6 (104295089): dual specificity mitogen-activated protein kinase kinase 6 [K04433; EC 2.7.12.2]
  TGFBR1 (104295278): TGF-beta receptor type-1 [K04674; EC 2.7.11.30]
  IGFBP3 (104295317): insulin-like growth factor-binding protein 3 [K10138]
  HUS1 (104295318): checkpoint protein HUS1 [K10903]
  PIK3R2 (104295401): phosphatidylinositol 3-kinase regulatory subunit beta [K02649]
  PIK3CA (104295548): phosphatidylinositol 4,5-bisphosphate 3-kinase catalytic subunit alpha isoform [K00922; EC 2.7.1.153]
  E2F3 (104295986): transcription factor E2F3 [K06620]

Compounds on the reference map, across all species:
Hydrogen peroxide; Calcium cation; Phosphatidylinositol-3,4,5-trisphosphate; Sirolimus; Hydroxyl radical

Related pathways:
  Calcium signaling pathway; FoxO signaling pathway; Cell cycle; p53 signaling pathway; mTOR signaling pathway
